Biotin biosynthesis in Mariniplasma anaerobium

Class: Cofactor biosynthesis. Proteins placed by automatic annotation (unreviewed entries).

Member: 8-amino-7-oxononanoate synthase (EC 2.3.1.47). Genes: MPAN_011590 (A0A7U9TJR4)
  6-carboxyhexanoyl-[ACP] + L-alanine + H(+) = (8S)-8-amino-7-oxononanoate + holo-[ACP] + CO2 [RHEA:42288]
